Cell cycle organisation > cytokinesis > endoplasmic reticulum (ER) reorganisation > regulatory E3 ubiquitin protein ligase (LUNAPARK)
Ananas comosus, MapMan bin assignment (PLAZA 5.0)

Identifier: 13.4.5.3
Parent bin: Cell cycle organisation > cytokinesis > endoplasmic reticulum (ER) reorganisation

Genes assigned to this bin (4):
LOC109713008, Aco013973, Aco018394, LOC109727288
